Organism: Arachidicoccus soli. Proteins placed by automatic annotation (unreviewed entries).

Sub-pathway: L-serine from 3-phospho-D-glycerate
Step 1 of 3: phosphoglycerate dehydrogenase (EC 1.1.1.95); 2-oxoglutarate reductase (EC 1.1.1.399). Genes: D6B99_04145 (A0A386HNG5)
  (2R)-3-phosphoglycerate + NAD(+) = 3-phosphooxypyruvate + NADH + H(+) [RHEA:12641]
  (R)-2-hydroxyglutarate + NAD(+) = 2-oxoglutarate + NADH + H(+) [RHEA:49612]
Step 2 of 3: phosphoserine transaminase (EC 2.6.1.52). Genes: serC (D6B99_15105, A0A386HTR8)
  O-phospho-L-serine + 2-oxoglutarate = 3-phosphooxypyruvate + L-glutamate [RHEA:14329]
  4-(phosphooxy)-L-threonine + 2-oxoglutarate = (R)-3-hydroxy-2-oxo-4-phosphooxybutanoate + L-glutamate [RHEA:16573]

Pathway: L-serine biosynthesis (amino-acid biosynthesis) in Arachidicoccus soli.
